Pathway: Lysine degradation - Chitinimonas koreensis
KEGG pathway cks00310
Organism: Chitinimonas koreensis (Prokaryotes > Bacteria > Betaproteobacteria > Chitinimonas)
Derived from the reference map by orthology, which does not show that the pathway is active here.
Class: Metabolism > Amino acid metabolism

Reactions:
  5-Oxopentanoate <=> Glutarate. 5-Oxopentanoate + NAD+ + H2O <=> Glutarate + NADH + H+ (R02401, EC 1.2.1.20). Catalysed by succinate-semialdehyde dehydrogenase / glutarate-semialdehyde dehydrogenase: gabD (H9L41_22330).
  Glutarate => Glutaryl-CoA. Glutarate + Succinyl-CoA <=> Glutaryl-CoA + Succinate (R13035, EC 2.8.3.-). Catalysed by glutaryl-CoA transferase: H9L41_18965.
  Glutaryl-CoA => Crotonoyl-CoA. Glutaryl-CoA + Electron-transferring flavoprotein <=> Crotonoyl-CoA + Reduced electron-transferring flavoprotein + CO2 (R02488, EC 1.3.8.6). Catalysed by glutaryl-CoA dehydrogenase: H9L41_18955.
  Crotonoyl-CoA => (S)-3-Hydroxybutanoyl-CoA. (S)-3-Hydroxybutanoyl-CoA <=> Crotonoyl-CoA + H2O (R03026, EC 4.2.1.17). Catalysed by 3-hydroxyacyl-CoA dehydrogenase / enoyl-CoA hydratase / 3-hydroxybutyryl-CoA epimerase: H9L41_19050.
  (S)-3-Hydroxybutanoyl-CoA <=> Acetoacetyl-CoA. (S)-3-Hydroxybutanoyl-CoA + NAD+ <=> Acetoacetyl-CoA + NADH + H+ (R01975, EC 1.1.1.35). Catalysed by 3-hydroxyacyl-CoA dehydrogenase / enoyl-CoA hydratase / 3-hydroxybutyryl-CoA epimerase: H9L41_19050.
  Acetoacetyl-CoA => Acetyl-CoA. 2 Acetyl-CoA <=> CoA + Acetoacetyl-CoA (R00238, EC 2.3.1.9). Catalysed by acetyl-CoA C-acetyltransferase: H9L41_15070, H9L41_19055, H9L41_19205, H9L41_24065.
  L-2-Aminoadipate 6-semialdehyde <=> L-2-Aminoadipate (R13037). Catalysed by L-aminoadipate-semialdehyde dehydrogenase: H9L41_12415.
  [Dihydrolipoyllysine-residue succinyltransferase] S-glutaryldihydrolipoyllysine => Glutaryl-CoA. Glutaryl-CoA + Enzyme N6-(dihydrolipoyl)lysine <=> CoA + [Dihydrolipoyllysine-residue succinyltransferase] S-glutaryldihydrolipoyllysine (R02571, EC 2.3.1.61). Catalysed by 2-oxoglutarate dehydrogenase E2 component (dihydrolipoamide succinyltransferase): odhB (H9L41_13815).
  Enzyme N6-(dihydrolipoyl)lysine => Enzyme N6-(lipoyl)lysine. Enzyme N6-(dihydrolipoyl)lysine + NAD+ <=> Enzyme N6-(lipoyl)lysine + NADH + H+ (R07618, EC 1.8.1.4). Catalysed by dihydrolipoyl dehydrogenase: lpdA (H9L41_13810).
  5-Aminopentanal => 5-Aminopentanoate. 5-Aminopentanal + NAD+ + H2O <=> 5-Aminopentanoate + NADH + H+ (R12215, EC 1.2.1.19). Catalysed by aminobutyraldehyde dehydrogenase: H9L41_22340.
  D-Lysine <=> 6-Amino-2-oxohexanoate. D-Lysine + 2-Oxo acid <=> 6-Amino-2-oxohexanoate + D-Amino acid (R02851, EC 2.6.1.21). Catalysed by D-alanine transaminase: H9L41_04485.
